# Lipopolysaccharide biosynthesis - Sporomusa termitida
KEGG pathway sted00540
Organism: Sporomusa termitida (Prokaryotes > Bacteria > other Bacillota > Sporomusa)
Genes are placed on KEGG's reference pathway by orthology. The organism may not use every step.
Class: Metabolism > Glycan biosynthesis and metabolism

Lipopolysaccharide (LPS) is the major component of the outer membrane of Gram-negative bacteria consisting of three domains: a hydrophobic anchor called lipid A, a non-repeating core oligosaccharide (OS) and a repetitive glycan polymer called O-antigen or O-polysaccharide (O-PS). The enzymes for the biosynthesis of lipid A are well conserved among Gram-negative bacterial species. The core OS connecting lipid A with O-antigen is divided into inner and outer parts. Five core types, K-12 and R1-R4, are identified in Escherichia coli, with the common inner part composed of Kdo (ketodeoxyoctulosonic acid) and Hep (heptose) residues and the outer part made of various sugar residues. O-antigen is the most variable part used for serotyping of pathogenic Escherichia coli, where about 170 types are known. All three domains are involved in toxicity, pathogenicity, antimicrobial resistance and other activities.

KDO2-lipid A biosynthesis, Raetz pathway, LpxL-LpxM type (module M00060, partly present)
1. UDP-N-acetyl-alpha-D-glucosamine => UDP-3-O-(3-hydroxytetradecanoyl)-N-acetylglucosamine. (3R)-3-Hydroxytetradecanoyl-[acyl-carrier protein] + UDP-N-acetyl-alpha-D-glucosamine <=> Acyl-carrier protein + UDP-3-O-(3-hydroxytetradecanoyl)-N-acetylglucosamine (R04567, EC 2.3.1.129). Catalysed by UDP-N-acetylglucosamine acyltransferase: lpxA (SPTER_34910).
2. UDP-3-O-(3-hydroxytetradecanoyl)-N-acetylglucosamine => UDP-3-O-(3-hydroxytetradecanoyl)-D-glucosamine. UDP-3-O-(3-hydroxytetradecanoyl)-N-acetylglucosamine + H2O <=> UDP-3-O-(3-hydroxytetradecanoyl)-D-glucosamine + Acetate (R04587, EC 3.5.1.108). Catalysed by UDP-3-O-[3-hydroxymyristoyl] N-acetylglucosamine deacetylase: lpxC (SPTER_34930).
3. UDP-3-O-(3-hydroxytetradecanoyl)-D-glucosamine => UDP-2,3-bis(3-hydroxytetradecanoyl)glucosamine. UDP-3-O-(3-hydroxytetradecanoyl)-D-glucosamine + (3R)-3-Hydroxytetradecanoyl-[acyl-carrier protein] <=> UDP-2,3-bis(3-hydroxytetradecanoyl)glucosamine + Acyl-carrier protein (R04550, EC 2.3.1.191). Catalysed by UDP-3-O-[3-hydroxymyristoyl] glucosamine N-acyltransferase: lpxD (SPTER_34980).
4. UDP-2,3-bis(3-hydroxytetradecanoyl)glucosamine => Lipid X. UDP-2,3-bis(3-hydroxytetradecanoyl)glucosamine + H2O <=> UMP + Lipid X (R04549, EC 3.6.1.54). Catalysed by UDP-2,3-diacylglucosamine hydrolase: lpxI (SPTER_34900).
5. UDP-2,3-bis(3-hydroxytetradecanoyl)glucosamine + Lipid X => Lipid A disaccharide. UDP-2,3-bis(3-hydroxytetradecanoyl)glucosamine + Lipid X <=> UDP + Lipid A disaccharide (R04606, EC 2.4.1.182). Catalysed by lipid-A-disaccharide synthase: lpxB (SPTER_34890).
6. Lipid A disaccharide => 2,3,2'3'-Tetrakis(3-hydroxytetradecanoyl)-D-glucosaminyl-1,6-beta-D-glucosamine 1,4'-bisphosphate. ATP + Lipid A disaccharide <=> ADP + 2,3,2'3'-Tetrakis(3-hydroxytetradecanoyl)-D-glucosaminyl-1,6-beta-D-glucosamine 1,4'-bisphosphate (R04657, EC 2.7.1.130). Catalysed by tetraacyldisaccharide 4'-kinase: lpxK (SPTER_34860).
7. 2,3,2'3'-Tetrakis(3-hydroxytetradecanoyl)-D-glucosaminyl-1,6-beta-D-glucosamine 1,4'-bisphosphate => 3-Deoxy-D-manno-octulosonyl-lipid IV(A). 2,3,2'3'-Tetrakis(3-hydroxytetradecanoyl)-D-glucosaminyl-1,6-beta-D-glucosamine 1,4'-bisphosphate + CMP-3-deoxy-D-manno-octulosonate <=> 3-Deoxy-D-manno-octulosonyl-lipid IV(A) + CMP (R04658, EC 2.4.99.12). Catalysed by 3-deoxy-D-manno-octulosonic-acid transferase: waaA (SPTER_34870).
8. 3-Deoxy-D-manno-octulosonyl-lipid IV(A) => KDO2-lipid IVA. 3-Deoxy-D-manno-octulosonyl-lipid IV(A) + CMP-3-deoxy-D-manno-octulosonate <=> KDO2-lipid IVA + CMP (R05074, EC 2.4.99.13). Catalysed by 3-deoxy-D-manno-octulosonic-acid transferase: waaA.
9. KDO2-lipid IVA => Lauroyl-KDO2-lipid IV(A). Dodecanoyl-[acyl-carrier protein] + KDO2-lipid IVA <=> Lauroyl-KDO2-lipid IV(A) + Acyl-carrier protein (R05146, EC 2.3.1.241). Catalysed by Kdo2-lipid IVA lauroyltransferase/acyltransferase: SPTER_34810, lpxL_1 (SPTER_34960), lpxL_2 (SPTER_39690).
10. Lauroyl-KDO2-lipid IV(A) => KDO2-lipid A. Reaction R05075. No gene is listed for this step.

Further reactions
  Octadecanoyl-[acyl-carrier protein] + H. pylori KDO2-lipid IVA <=> Stearoyl-KDO2-lipid IVA + Acyl-carrier protein (R12193, EC 2.3.1.-). Catalysed by Kdo2-lipid IVA lauroyltransferase/acyltransferase: SPTER_34810, lpxL_1, lpxL_2.
  3-Deoxy-D-manno-octulosonyl-lipid IV(A) + CMP-3-deoxy-D-manno-octulosonate <=> Di[3-deoxy-D-manno-octulosonyl]-lipid IV(A) + CMP (R06285, EC 2.4.99.13). Catalysed by 3-deoxy-D-manno-octulosonic-acid transferase: waaA.

Other genes on the map
  rfaF (SPTER_34670): ADP-heptose--LPS heptosyltransferase 2 [K02841; EC 2.4.99.23]
